Solute transport > carrier-mediated transport > DMT superfamily > NST-TPT group
Setaria italica, MapMan bin assignment (PLAZA 5.0)

Identifier: 24.2.1.1
Parent bin: Solute transport > carrier-mediated transport > DMT superfamily
Child terms with annotated genes: Solute transport > carrier-mediated transport > DMT superfamily > NST-TPT group > phosphometabolite transporter (TPT/PPT/GPT/XPT) (8); Solute transport > carrier-mediated transport > DMT superfamily > NST-TPT group > nucleotide sugar transporter (UAfT) (6); Solute transport > carrier-mediated transport > DMT superfamily > NST-TPT group > nucleotide sugar transporter (UUAT) (3); Solute transport > carrier-mediated transport > DMT superfamily > NST-TPT group > phosphometabolite transporter (KVAG) (2); Solute transport > carrier-mediated transport > DMT superfamily > NST-TPT group > nucleotide sugar transporter (URGT/UXT) (11); Solute transport > carrier-mediated transport > DMT superfamily > NST-TPT group > nucleotide sugar transporter (GONST1/2/3/4) (5); Solute transport > carrier-mediated transport > DMT superfamily > NST-TPT group > nucleotide sugar transporter (UTR1/5) (3); Solute transport > carrier-mediated transport > DMT superfamily > NST-TPT group > nucleotide sugar transporter (UTR6) (3); Solute transport > carrier-mediated transport > DMT superfamily > NST-TPT group > nucleotide sugar transporter (CSTLP) (4); Solute transport > carrier-mediated transport > DMT superfamily > NST-TPT group > nucleotide sugar transporter (UTR7) (2); Solute transport > carrier-mediated transport > DMT superfamily > NST-TPT group > nucleotide sugar transporter (ROCK) (1)

Solute transport > carrier-mediated transport > DMT superfamily > NST-TPT group > phosphometabolite transporter (TPT/PPT/GPT/XPT) (8):
Seita.2G335600 Seita.3G102000 Seita.5G121600 Seita.2G167400 Seita.6G039700 Seita.5G002900 Seita.6G118800 Seita.3G084000

Solute transport > carrier-mediated transport > DMT superfamily > NST-TPT group > nucleotide sugar transporter (UAfT) (6):
- Seita.3G193900
- Seita.5G351500
- Seita.6G074100
- Seita.7G315700
- Seita.8G025000
- Seita.9G125700

Solute transport > carrier-mediated transport > DMT superfamily > NST-TPT group > nucleotide sugar transporter (UUAT) (3):
Seita.3G045000, Seita.9G443900, Seita.2G443800

Solute transport > carrier-mediated transport > DMT superfamily > NST-TPT group > phosphometabolite transporter (KVAG) (2):
Seita.3G002100 Seita.6G006000

Solute transport > carrier-mediated transport > DMT superfamily > NST-TPT group > nucleotide sugar transporter (URGT/UXT) (11):
Seita.1G232400 Seita.1G241300 Seita.2G368200 Seita.3G099400 Seita.5G117600 Seita.7G158700 Seita.7G169400 Seita.7G309800 Seita.8G004500 Seita.9G220000 Seita.9G222000

Solute transport > carrier-mediated transport > DMT superfamily > NST-TPT group > nucleotide sugar transporter (GONST1/2/3/4) (5):
Seita.2G173200 Seita.6G007300 Seita.6G125800 Seita.9G028200 Seita.9G490600

Solute transport > carrier-mediated transport > DMT superfamily > NST-TPT group > nucleotide sugar transporter (UTR1/5) (3):
Seita.3G061500, Seita.4G227300, Seita.9G565500

Solute transport > carrier-mediated transport > DMT superfamily > NST-TPT group > nucleotide sugar transporter (UTR6) (3):
Seita.1G224600, Seita.5G415200, Seita.7G147900

Solute transport > carrier-mediated transport > DMT superfamily > NST-TPT group > nucleotide sugar transporter (CSTLP) (4):
- Seita.1G138500
- Seita.2G363700
- Seita.3G257800
- Seita.4G165800

Solute transport > carrier-mediated transport > DMT superfamily > NST-TPT group > nucleotide sugar transporter (UTR7) (2):
Seita.4G044700, Seita.1G232000

Solute transport > carrier-mediated transport > DMT superfamily > NST-TPT group > nucleotide sugar transporter (ROCK) (1):
Seita.1G204700
